Pathway: Cysteine and methionine metabolism - Carnobacterium divergens
KEGG pathway cdj00270
Organism: Carnobacterium divergens (Prokaryotes > Bacteria > Bacilli > Carnobacterium)
Genes are placed on KEGG's reference pathway by orthology. The organism may not use every step.
Class: Metabolism > Amino acid metabolism

Cysteine and methionine are sulfur-containing amino acids. Cysteine is synthesized from serine through different pathways in different organism groups. In bacteria and plants, cysteine is converted from serine (via acetylserine) by transfer of hydrogen sulfide. In animals, methionine-derived homocysteine is used as sulfur source and its condensation product with serine (cystathionine) is converted to cysteine. Cysteine is metabolized to pyruvate in multiple routes. Methionine is an essential amino acid, which animals cannot synthesize. In bacteria and plants, methionine is synthesized from aspartate. S-Adenosylmethionine (SAM), synthesized from methionine and ATP, is a methyl group donor in many important transfer reactions including DNA methylation for regulation of gene expression. SAM may also be used to regenerate methionine in the methionine salvage pathway.

## Cysteine biosynthesis, serine => cysteine (module M00021, complete in this genome)
1) L-Serine <=> O-Acetyl-L-serine. L-Serine + Acetyl-CoA <=> O-Acetyl-L-serine + CoA (R00586, EC 2.3.1.30). Catalysed by serine O-acetyltransferase: BFC22_02085.
2) O-Acetyl-L-serine + Hydrogen sulfide => L-Cysteine. O-Acetyl-L-serine + Hydrogen sulfide <=> L-Cysteine + Acetate (R00897, EC 2.5.1.47). Catalysed by cysteine synthase: BFC22_12520.

## Methionine biosynthesis, aspartate => homoserine => methionine (module M00017, partly present)
1) L-Aspartate => 4-Phospho-L-aspartate. ATP + L-Aspartate <=> ADP + 4-Phospho-L-aspartate (R00480, EC 2.7.2.4). Catalysed by aspartate kinase: BFC22_06115, BFC22_10865.
2) 4-Phospho-L-aspartate => L-Aspartate 4-semialdehyde. L-Aspartate 4-semialdehyde + Orthophosphate + NADP+ <=> 4-Phospho-L-aspartate + NADPH + H+ (R02291, EC 1.2.1.11). Catalysed by aspartate-semialdehyde dehydrogenase: BFC22_08310.
3) L-Aspartate 4-semialdehyde <=> L-Homoserine. L-Homoserine + NAD+ <=> L-Aspartate 4-semialdehyde + NADH + H+ (R01773, EC 1.1.1.3). Catalysed by homoserine dehydrogenase: BFC22_06080. Alternatively: L-Homoserine + NADP+ <=> L-Aspartate 4-semialdehyde + NADPH + H+ (R01775, EC 1.1.1.3). Catalysed by homoserine dehydrogenase: BFC22_06080.
4) L-Homoserine <=> O-Succinyl-L-homoserine. Reaction R01777. No gene is listed for this step.
5) O-Succinyl-L-homoserine => L-Cystathionine. Reaction R03260. No gene is listed for this step.
6) From the product of step 3: L-Homoserine => O-Phospho-L-homoserine. ATP + L-Homoserine <=> ADP + O-Phospho-L-homoserine (R01771, EC 2.7.1.39). Catalysed by homoserine kinase: BFC22_06090.
7) O-Phospho-L-homoserine => L-Cystathionine. Reaction R13363. No gene is listed for this step.
8) L-Cystathionine => L-Homocysteine. L-Cystathionine + H2O <=> L-Homocysteine + Ammonia + Pyruvate (R01286, EC 4.4.1.13). Catalysed by cysteine-S-conjugate beta-lyase: BFC22_01375; cysteine-S-conjugate beta-lyase: BFC22_10485.
9) L-Homocysteine => L-Methionine. Reaction R00946 or R04405. No gene is listed for this step.

## Cysteine biosynthesis, methionine => cysteine (module M00609, partly present)
1) L-Methionine => S-Adenosyl-L-methionine. Orthophosphate + Diphosphate + S-Adenosyl-L-methionine <=> ATP + L-Methionine + H2O (R00177, EC 2.5.1.6). Catalysed by S-adenosylmethionine synthetase: BFC22_10295.
2) S-Adenosyl-L-methionine <=> S-Adenosyl-L-homocysteine (R10404, EC 2.1.1.-). Catalysed by putative AdoMet-dependent methyltransferase: BFC22_01370.
3) S-Adenosyl-L-homocysteine => S-Ribosyl-L-homocysteine. S-Adenosyl-L-homocysteine + H2O <=> S-Ribosyl-L-homocysteine + Adenine (R00194, EC 3.2.2.9). Catalysed by adenosylhomocysteine nucleosidase: BFC22_08975.
4) S-Ribosyl-L-homocysteine => L-Homocysteine. S-Ribosyl-L-homocysteine <=> (S)-4,5-Dihydroxypentane-2,3-dione + L-Homocysteine (R01291, EC 4.4.1.21). Catalysed by S-ribosylhomocysteine lyase: BFC22_01365.
5) L-Homocysteine => L-Cystathionine. Reaction R10305. No gene is listed for this step.
6) L-Cystathionine <=> L-Cysteine. Reaction R01001. No gene is listed for this step.

## Further reactions
- 5'-Methylthioadenosine => 5-Methylthio-D-ribose. 5'-Methylthioadenosine + H2O <=> Adenine + 5-Methylthio-D-ribose (R01401, EC 3.2.2.9). Catalysed by adenosylhomocysteine nucleosidase: BFC22_08975.
- 2-Oxobutanoate <=> (S)-2-Aminobutanoate. (S)-2-Aminobutanoate + 2-Oxoglutarate <=> 2-Oxobutanoate + L-Glutamate (R10991, EC 2.6.1.42). Catalysed by branched-chain amino acid aminotransferase: BFC22_02275.
- L-Cysteine <=> Pyruvate. L-Cysteine + H2O <=> Hydrogen sulfide + Pyruvate + Ammonia (R00782, EC 4.4.1.13). Catalysed by cysteine-S-conjugate beta-lyase: BFC22_01375; cysteine-S-conjugate beta-lyase: BFC22_10485.
- Mercaptopyruvate => 3-Mercaptolactate. 3-Mercaptolactate + NAD+ <=> Mercaptopyruvate + NADH + H+ (R03104, EC 1.1.1.27). Catalysed by L-lactate dehydrogenase: BFC22_08445, BFC22_12580.
- L-Cystine => Thiocysteine. L-Cystine + H2O <=> Pyruvate + Ammonia + Thiocysteine (R02408, EC 4.4.1.13). Catalysed by cysteine-S-conjugate beta-lyase: BFC22_01375; cysteine-S-conjugate beta-lyase: BFC22_10485.
- L-Serine => Dehydroalanine. L-Serine <=> Dehydroalanine + H2O (R00590, EC 4.3.1.17). Catalysed by L-serine dehydratase: BFC22_08065, BFC22_08070.
- O-Phospho-L-serine <=> 3-Phosphonooxypyruvate. O-Phospho-L-serine + 2-Oxoglutarate <=> 3-Phosphonooxypyruvate + L-Glutamate (R04173, EC 2.6.1.52). Catalysed by phosphoserine aminotransferase: BFC22_03880.
- 3-Phosphonooxypyruvate <=> 3-Phospho-D-glycerate. 3-Phospho-D-glycerate + NAD+ <=> 3-Phosphonooxypyruvate + NADH + H+ (R01513, EC 1.1.1.95). Catalysed by D-3-phosphoglycerate dehydrogenase / 2-oxoglutarate reductase: BFC22_03885.
- O-Phospho-L-serine => L-Cysteine. O-Phospho-L-serine + Hydrogen sulfide <=> L-Cysteine + Orthophosphate (R07274, EC 2.5.1.47). Catalysed by cysteine synthase: BFC22_12520.
- L-Methionine S-oxide => L-Methionine. L-Methionine + Thioredoxin disulfide + H2O <=> L-Methionine S-oxide + Thioredoxin (R02025, EC 1.8.4.14). Catalysed by L-methionine (R)-S-oxide reductase: BFC22_08870.

## Modules complete in this genome
- Cysteine biosynthesis, serine => cysteine (M00021)
